L-lysine degradation via saccharopine pathway in Ramlibacter tataouinensis TTB310

Class: Amino-acid degradation. Proteins placed by automatic annotation (unreviewed entries).

Sub-pathway: glutaryl-CoA from L-lysine
Step 6 of 6: dihydrolipoyllysine-residue succinyltransferase (EC 2.3.1.61). Genes: sucB (Rta_18800, F5XX27)
  N(6)-[(R)-dihydrolipoyl]-L-lysyl-[protein] + succinyl-CoA = N(6)-[(R)-S(8)-succinyldihydrolipoyl]-L-lysyl-[protein] + CoA [RHEA:15213]
